Protein homeostasis > ubiquitin-proteasome system > ubiquitin-fold protein deconjugation > ubiquitin deconjugation > UBP deubiquitinase activities > deubiquitinase (UBP27)
Brassica napus, MapMan bin assignment (PLAZA 5.0)

Identifier: 19.2.3.1.1.12
Parent bin: Protein homeostasis > ubiquitin-proteasome system > ubiquitin-fold protein deconjugation > ubiquitin deconjugation > UBP deubiquitinase activities

Genes assigned to this bin (2):
- A08p23610
- C03p77810
